One CAZy family.
Activities in Family: Binding to galactose and lactose has been demonstrated for the module of Micromonospora viridifaciens sialidase (PMID: 16239725). Binding to polygalacturonic acid has been shown for a Yersinia member (PMID: 17292916). Binding to LacNAc (β-D-galactosyl-1,4-β-D-N-acetylglucosamine) has been shown for an N-acetylglucosaminidase from Clostridium perfingens (PMID: 16990278).
3D Structure Status: β-sandwich

Characterized enzymes:
AMIS_27790, EC 3.2.1.- - Actinoplanes missouriensis 431; GenBank BAL87999.1
RAM_26755, EC 3.2.1.- - Amycolatopsis mediterranei S699; GenBank AEK43828.1
chitobiase (Chb;ArChb), EC 3.2.1.52 - Arthrobacter sp. TAD20; GenBank CAB72127.1; UniProt Q9L448
α-1,3-glucanase (Agl;AGL;Agl-KA;P150T), EC 3.2.1.59 - Bacillus circulans KA-304; GenBank BAE98302.1; UniProt Q0WYG9
endo-β-N-acetylglucosaminidase (Endo-BH;BH0785), EC 3.2.1.96 - Bacillus halodurans C-125; GenBank BAB04504.1; UniProt Q9KER4
α-mannosidase / α-1,P-mannosidase (BT3774), EC 3.2.1.113, 3.2.1.- - Bacteroides thetaiotaomicron VPI-5482; GenBank AAO78879.1; UniProt Q8A192
(grape RGII active) α-L-arabinofuranosidase (BT3662;BT_3662), EC 3.2.1.55 - Bacteroides thetaiotaomicron VPI-5482; GenBank AAO78767.1; UniProt Q8A1J9; PDB 5MSX
β-galactosidase (BIF3), EC 3.2.1.23 - Bifidobacterium bifidum DSM 20215; GenBank CAC14566.2; UniProt Q9F4D5
lacto-N-neotetraose β-galactosidase (BbgIII), EC 3.2.1.23 - Bifidobacterium bifidum JCM 1254; GenBank BAI94821.1
lacto-N-triose II β-N-acetylhexosaminidase (BbhI), EC 3.2.1.52 - Bifidobacterium bifidum JCM 1254; GenBank BAI94822.1
β-N-acetylhexosaminidase (BbhII), EC 3.2.1.52 - Bifidobacterium bifidum JCM 1254; GenBank BAI94823.1
lacto-N-biosidase (LnbB), EC 3.2.1.140 - Bifidobacterium bifidum JCM 1254; GenBank ABZ78855.1; UniProt B3TLD6
α-1,4-N-acetylglucosaminidase (AgnB), EC 3.2.1.50 - Bifidobacterium bifidum JCM 1254; GenBank BAQ55741.1
β-galactosidase S1 (BbgIII), EC 3.2.1.23 - Bifidobacterium bifidum NCIMB 41171; GenBank ABE27152.1; UniProt A4K5H9
endoglycosidase (EndoBB;BL1335), EC 3.2.1.96 - Bifidobacterium longum NCC2705; GenBank AAN25135.1; UniProt Q8G4P3
endo-α-N-acetylgalactosaminidase (BL0464), EC 3.2.1.97 - Bifidobacterium longum NCC2705; GenBank AAN24297.1; UniProt Q8G712
core 1 endo-α-N-acetylgalactosaminidase (EngBF;BLLJ_0168), EC 3.2.1.97 - Bifidobacterium longum subsp. longum JCM 1217; GenBank BAJ65838.1; UniProt Q3T552
bi-functional exo-β-1,3-glucanase and endo-β-1,3-glucanase / laminarinase (Calkro_0111), EC 3.2.1.39, 3.2.1.58 - Caldicellulosiruptor kronotskyensis 2002; GenBank ADQ45027.1; UniProt E4SCH2
endoglucanase G (EngG;Clocel_2600), EC 3.2.1.- - Clostridium cellulovorans 743B; GenBank ADL52309.1; UniProt D9SQV3
sialidase (NanA) (fragment), EC 3.2.1.18 - Clostridium chauvoei JF4135; GenBank CAR82361.1; UniProt E1UGY4
β-N-acetylglucosaminidase (Nag84A), EC 3.2.1.52 - Clostridium paraputrificum M-21; GenBank BAC99989.1; UniProt Q76D19
endo-β-galactosidase C (EndGalC), EC 3.2.1.- - Clostridium perfringens ATCC 10873; GenBank BAA97991.1; UniProt Q9KWF3
α-N-acetylglucosaminidase (AgnC;CpGH89;CPF_0859), EC 3.2.1.50 - Clostridium perfringens ATCC 13124; GenBank ABG84150.1; UniProt Q0TST1
hyaluronidase (NagJ;CpNagJ;CpOGA;CPF_1442), EC 3.2.1.52, 3.2.1.169 - Clostridium perfringens ATCC 13124; GenBank ABG84519.1; UniProt Q0TR53; PDB 2J1A, 2J1E, 2J1F, 2V5D
hyaluronidase (NagH), EC 3.2.1.35 - Clostridium perfringens CPN50; GenBank AAA23259.1; UniProt P26831
hyaluronidase / ?-toxin (NagH;CPE0191) (GH84A), EC 3.2.1.35 - Clostridium perfringens str. 13; GenBank BAB79897.1; UniProt P26831
exo-α-sialidase (NanJ;CPE0553), EC 3.2.1.18 - Clostridium perfringens str. 13; GenBank BAB80259.1; UniProt Q8XMY5; PDB 2V72
β-N-acetylglucosaminidase (NagJ;CpNagJ;CPE1234) (GH84C), EC 3.2.1.52 - Clostridium perfringens str. 13; GenBank BAB80940.1; UniProt Q8XL08; PDB 2J7M
α-N-acetylglucosaminidase (AgnC;CPE0866), EC 3.2.1.50 - Clostridium perfringens str. 13; GenBank BAB80572.1; UniProt Q8XM24
sialidase, EC 3.2.1.18 - Clostridium septicum NC0054714; GenBank CAA44916.1; UniProt P29767
core 1 / core 3 endo-α-N-acetylgalactosaminidase (EngPA;PPA1569), EC 3.2.1.97 - Cutibacterium acnes KPA171202; GenBank AAT83312.1; UniProt Q6A7F3
sialidase (NanH), EC 3.2.1.18 - Erysipelothrix rhusiopathiae FUJISAWA; GenBank BAB40435.1; UniProt Q9AJR8
laminarinase (Fjoh_4177), EC 3.2.1.39 - Flavobacterium johnsoniae UW101; GenBank ABQ07185.2; UniProt A5FC91
Hoch_1480, EC 3.2.1.- - Haliangium ochraceum DSM 14365; GenBank ACY14033.1; UniProt D0LVP9
β-mannanase (CtMan5A;Cthe_0821) (Man5A), EC 3.2.1.78 - Hungateiclostridium thermocellum ATCC 27405; GenBank ABN52056.1; UniProt A3DDM7
chitosanase 2 (KSE_40860; Csn2), EC 3.2.1.132 - Kitasatospora setae KM-6054; GenBank BAJ29876.1; UniProt E4NEU0
α-1,2-mannosidase / exo-α-1,2-mannanase (aMan2), EC 3.2.1.113 - Microbacterium sp. M-90; GenBank BAA76709.1; UniProt Q9WXI8
sialidase (NedA), EC 3.2.1.18 - Micromonospora viridifaciens; GenBank BAA00852.1; UniProt Q02834; PDB 1EUT, 1EUU, 1W8N, 1W8O, 1WCQ, 2BER, 2BQ9, 2BZD
α-1,3-glucanase / mutanase (MutP), EC 3.2.1.59 - Paenibacillus curdlanolyticus MP-1; GenBank ADT91063.1
chitosanase-glucanase, EC 3.2.1.132, 3.2.1.4, 3.2.1.73 - Paenibacillus fukuinensis D2 / IK-5; GenBank BAB64835.1; UniProt Q93IE7; PDB 2RVA, 4ZZ5, 4ZZ8
mutanase (Mut), EC 3.2.1.59 - Paenibacillus humicus NA1123; GenBank BAI23187.1; UniProt C7G355
endo-β-1,3-glucanase (LamA), EC 3.2.1.39, 3.2.1.6 - Paenibacillus sp. CCRC 17245; GenBank ABJ15796.1; UniProt Q000P7
mutanase (MuC1;KSM-M126-1), EC 3.2.1.59 - Paenibacillus sp. KSM-M126; GenBank BAG15879.1; UniProt B1Q2N8
α-1,3-glucanase / mutanase (MuE), EC 3.2.1.59 - Paenibacillus sp. KSM-M318; GenBank BAH10514.1; UniProt B7X6P0
mutanase (MuA), EC 3.2.1.59 - Paenibacillus sp. KSM-M35; GenBank BAG15878.1; UniProt B1Q2N7
mutanase (MuB), EC 3.2.1.59 - Paenibacillus sp. KSM-M86; GenBank BAF56208.1; UniProt A4PBS6
alginate lyase (AlyQ), EC 4.2.2.3 - Persicobacter sp. CCB-QB2; GenBank WP_053404615.1; PDB 5XNR
alginate lyase (AlyPI), EC 4.2.2.11, 4.2.2.3 - Pseudoalteromonas sp. CY24; GenBank ACM89454.1; UniProt D0QMJ7
poly-(MG)-lyase / MG-specific alginate lyase (Sde_0034), EC 4.2.2.- - Saccharophagus degradans 2-40; GenBank ABD79298.1; UniProt Q21PT1
alginate lyase / poly(β-mannuronate) lyase (Sde_2547) (Alg7D), EC 4.2.2.3 - Saccharophagus degradans 2-40; GenBank ABD81807.1; UniProt Q21HM2
STAUR_2771, EC 3.2.1.- - Stigmatella aurantiaca DW4/3-1; GenBank ADO70569.1; UniProt E3FMH6
endo-β-N-acetylglucosaminidase D (EndoD;Endo-D;Endo D;sp234), EC 3.2.1.96 - Streptococcus pneumoniae; GenBank BAB62042.1; UniProt Q93HW0; PDB 2XQX
endo-α-N-acetylgalactosaminidase (spr0328) (SpGH101), EC 3.2.1.97 - Streptococcus pneumoniae R6; GenBank AAK99132.1; UniProt Q8DR60
core 1 endo-α-N-acetylgalactosaminidase (EngSP;SP_0368), EC 3.2.1.97 - Streptococcus pneumoniae TIGR4; GenBank ABC75807.1; UniProt Q2MGH6
endo-β-N-acetylglucosaminidase D (EndoD;Endo-D;Sp0498;SP_0498), EC 3.2.1.96 - Streptococcus pneumoniae TIGR4; GenBank AAK74656.1; UniProt Q97S90
SFUL_414, EC 3.2.1.- - Streptomyces fulvissimus DSM 40593; GenBank AGK75398.1
SGR_6722, EC 3.2.1.- - Streptomyces griseus subsp. griseus NBRC 13350; GenBank BAG23551.1; UniProt B1VMS6
SHJG_8243, EC 3.2.1.- - Streptomyces hygroscopicus subsp. jinggangensis 5008; GenBank AEY93509.1
Sfla_5710, EC 3.2.1.- - Streptomyces pratensis ATCC 33331; GenBank ADW07102.1; UniProt C9NK40
SVEN_0630, EC 3.2.1.- - Streptomyces venezuelae ATCC 10712; GenBank CCA53917.1
Sros_2003, EC 3.2.1.- - Streptosporangium roseum DSM 43021; GenBank ACZ84991.1; UniProt D2AW38
endo-β-1,4-glucanase (LScel4;LS4;Cel), EC 3.2.1.4 - uncultured bacterium; GenBank CAF22221.1; UniProt Q5NJL8
alginate lyase B (AlyB;V12B01_24259), EC 4.2.2.11 - Vibrio splendidus OU02; GenBank EAP94922.1
endo-guluronate lyase (AlyA1;zobellia_1182), EC 4.2.2.11 - Zobellia galactanivorans DsijT; GenBank CAZ95239.1
galactose oxidase (GaoA;GaO), EC 1.1.3.9 - Fusarium graminearum; GenBank AAB94635.1; UniProt P0CS93, Q01745; PDB 1GOF, 1GOG, 1GOH, 1K3I, 1T2X, 2EIB, 2EIC, 2EID, 2EIE, 2JKX, 2VZ1, 2VZ3, 2WQ8
galactose 6-oxidase (GalOx;GaoA), EC 1.1.3.9 - Fusarium oxysporum G12; GenBank AHA90705.1
α-N-acetylgalactosaminidase (BpGH31; CGC64_02900), EC 3.2.1.49 - Bacteroides caccae ATCC 43185; GenBank ASM65008.1
α-N-acetylgalactosaminidase (BpGH31), EC 3.2.1.49 - Bacteroides plebeius DSM 17135; GenBank WP_007559952.1
Alginate lyase (Dp0100), EC 4.2.2.- - Defluviitalea phaphyphila Alg1; GenBank QDD67358.1
α-N-acetylgalactosaminidase (HMPREF9498_01557), EC 3.2.1.49 - Enterococcus faecalis TX4248; GenBank EFM82831.1
α-1,3-glucanase (AgL), EC 3.2.1.59 - Paenibacillus glycanilyticus FH11; GenBank BAP10900.1

The entry described above is Carbohydrate-Binding Module family CBM32.